Mesomycoplasma hyopneumoniae 13.1B

Carbohydrate-active enzymes of this genome, by CAZy family (locus or protein name [GenBank protein]).
Taxonomy ID: 2099
Lineage: cellular organisms; Bacteria; Bacillati; Mycoplasmatota; Mycoplasmoidales; Metamycoplasmataceae; Mesomycoplasma
Glycoside Hydrolases (GH) in 2 proteins; Carbohydrate Esterases (CE) in 1 proteins; Carbohydrate-Binding Modules (CBM) in 1 proteins

GH13
  NB627_03335 (fragment) [XKK67052.1]
CE9
  NB627_03250 (fragment) [XKK67035.1]
CBM48+GH13
  NB627_03330 (fragment) [XKK67051.1]